Organism: Winogradskyella wandonensis. Proteins placed by automatic annotation (unreviewed entries).

Sub-pathway: L-leucine from 3-methyl-2-oxobutanoate
Step 4 of 4: branched-chain-amino-acid transaminase (EC 2.6.1.42). Genes: DFQ05_2461 (A0A4R1KKG8)
  L-leucine + 2-oxoglutarate = 4-methyl-2-oxopentanoate + L-glutamate [RHEA:18321]
  L-isoleucine + 2-oxoglutarate = (S)-3-methyl-2-oxopentanoate + L-glutamate [RHEA:24801]
  L-valine + 2-oxoglutarate = 3-methyl-2-oxobutanoate + L-glutamate [RHEA:24813]
Step 4 of 4: branched-chain-amino-acid transaminase (EC 2.6.1.42). Genes: DFQ05_0226 (A0A4R1KU35)
  L-isoleucine + 2-oxoglutarate = (S)-3-methyl-2-oxopentanoate + L-glutamate [RHEA:24801]
  L-valine + 2-oxoglutarate = 3-methyl-2-oxobutanoate + L-glutamate [RHEA:24813]
  L-leucine + 2-oxoglutarate = 4-methyl-2-oxopentanoate + L-glutamate [RHEA:18321]

Pathway: L-leucine biosynthesis (amino-acid biosynthesis) in Winogradskyella wandonensis.
